EMBL GEMs Paracoccus homiensis DSM 17862: Folate Metabolism
Organism: Paracoccus homiensis DSM 17862
13 reactions and 14 genes.
The model file names no subsystems; reactions are grouped by the subsystem or pathway that their identifiers have in BiGG, VMH, KEGG or MetaCyc, so a group may be only a fragment of its pathway.

1. Glycolaldehyde dehydrogenase, EC 1.2.1.21
   Glycolaldehyde + H2O + NAD+ -> Glycolate + 2 H+ + NADH  (cytosol)
   Genes: WP_090737395.1 or WP_090737431.1

2. 2-amino-4-hydroxy-6-hydroxymethyldihydropteridine diphosphokinase
   ATP + 2 Amino 4 hydroxy 6 hydroxymethyl 7 8 dihydropteridine -> AMP + H+ + 2 Amino 4 hydroxy 6 hydroxymethyl 7 8 dihydropteridine diphosphate  (cytosol)
   Genes: WP_090731713.1

3. Dihydropteroate synthase, EC 2.5.1.15
   4-Aminobenzoate + 2 Amino 4 hydroxy 6 hydroxymethyl 7 8 dihydropteridine diphosphate -> Dihydropteroate + Diphosphate  (cytosol)
   Genes: WP_090731713.1 or WP_090734564.1

4. Methylenetetrahydrofolate dehydrogenase (NADP), EC 1.5.1.5
   5,10-Methylenetetrahydrofolate + NADP+ <-> 5,10-Methenyltetrahydrofolate + NADPH  (cytosol)
   Genes: WP_090732239.1 or WP_090736360.1

5. Methenyltetrahydrofolate cyclohydrolase, EC 3.5.4.9
   H2O + 5,10-Methenyltetrahydrofolate <-> 10-Formyltetrahydrofolate + H+  (cytosol)
   Genes: WP_090732239.1 or WP_090734450.1 or WP_090736360.1

6. Formyltetrahydrofolate deformylase, EC 3.5.1.10
   10-Formyltetrahydrofolate + H2O -> Formate + H+ + 5,6,7,8-Tetrahydrofolate  (cytosol)
   Genes: WP_090735125.1 or WP_090736358.1

7. Formate-tetrahydrofolate ligase, EC 6.3.4.3
   ATP + Formate + 5,6,7,8-Tetrahydrofolate -> 10-Formyltetrahydrofolate + ADP + Phosphate  (cytosol)
   Genes: WP_090734450.1

8. Tetrahydrofolate aminomethyltransferase, EC 2.1.2.10
   H2O + 5,10-Methenyltetrahydrofolate -> 5-Formyltetrahydrofolate + H+  (cytosol)
   Genes: WP_090734673.1

9. Aminomethyltransferase, EC 2.1.2.10
   5-Formyltetrahydrofolate + H+ -> H2O + 5,10-Methenyltetrahydrofolate  (cytosol)
   Genes: WP_090732558.1 or WP_090736368.1

10. 5 formethyltetrahydrofolate cyclo ligase, EC 6.3.3.2
   5-Formyltetrahydrofolate + ATP -> ADP + 5,10-Methenyltetrahydrofolate + Phosphate  (cytosol)
   Genes: WP_090737833.1

11. 5-Formyltetrahydrofolate, EC 2.1.2.5
   5-Formyltetrahydrofolate + L-Glutamate + H+ -> 5,6,7,8-Tetrahydrofolate + N-Formyl-L-glutamate  (cytosol)

12. 5,10-methylenetetrahydrofolate reductase (NADH), EC 1.5.1.20
   2 H+ + 5,10-Methylenetetrahydrofolate + NADH -> 5-Methyltetrahydrofolate + NAD+  (cytosol)
   Genes: WP_090732392.1

13. 5,10-methylenetetrahydrofolate reductase (NADH), EC 1.5.1.20
   H+ + 5,10-Methylenetetrahydrofolate + NADH -> 5-Methyltetrahydrofolate + NAD+  (cytosol)
   Genes: WP_090732392.1